Protein export - Mycolicibacterium farcinogenes
KEGG pathway mfg03060
Organism: Mycolicibacterium farcinogenes (Prokaryotes > Bacteria > Actinomycetota > Mycolicibacterium)
Genes are placed on KEGG's reference pathway by orthology. The organism may not use every step.
Class: Genetic Information Processing > Folding, sorting and degradation

The protein export is the active transport of proteins from the cytoplasm to the exterior of the cell, or to the periplasmic compartment in Gram-negative bacteria. The sec dependent pathway is the general protein export system that transports newly synthesized proteins into or across the cell membrane. The translocation channel is formed from a conserved trimeric membrane protein complex, called the Sec61/SecY complex. The twin-arginine translocation (Tat) pathway is another protein transport system that transports folded proteins in bacteria, archaea, and chloroplasts. Many Tat systems comprise three functionally different membrane proteins, TatA, TatB, and TatC, but TatA and TatE seem to have overlapping functions, with TatA having by far the more important role.

## Genes
secY (K6L26_25235): preprotein translocase subunit SecY [K03076]
secE (K6L26_25800): preprotein translocase subunit SecE [K03073]
secG (K6L26_18015): preprotein translocase subunit SecG [K03075]
secD (K6L26_18680): protein translocase subunit SecD [K03072]
secF (K6L26_18675): protein translocase subunit SecF [K03074]
yajC (K6L26_18685): preprotein translocase subunit YajC [K03210]
yidC (K6L26_01280): membrane protein insertase YidC [K03217]
secA2 (K6L26_15285): accessory Sec system translocase SecA2 [K03070; EC 7.4.2.8]
secA (K6L26_23025): preprotein translocase subunit SecA [K03070; EC 7.4.2.8]
ffh (K6L26_20650): signal recognition particle protein [K03106; EC 3.6.5.4]
ffs (K6L26_03725): signal recognition particle sRNA small type [K01983]
ftsY (K6L26_20670): signal recognition particle-docking protein FtsY [K03110]
K6L26_13520: ArsA family ATPase [K01551; EC 7.3.2.7, 7.3.-.-]
tatA (K6L26_14345): Sec-independent protein translocase subunit TatA [K03116]
tatB (K6L26_09740): Sec-independent protein translocase protein TatB [K03117]
tatC (K6L26_14350): twin-arginine translocase subunit TatC [K03118]
lepB (K6L26_20590): signal peptidase I [K03100; EC 3.4.21.89]
K6L26_11585: signal peptidase II [K03101; EC 3.4.23.36]
lspA (K6L26_17580): signal peptidase II [K03101; EC 3.4.23.36]
